Organism: Sanguibacter inulinus. Proteins placed by automatic annotation (unreviewed entries).

Sub-pathway: succinyl-CoA from 2-oxoglutarate (dehydrogenase route)
Step 1 of 1: dihydrolipoyllysine-residue succinyltransferase (EC 2.3.1.61); oxoglutarate dehydrogenase (succinyl-transferring) (EC 1.2.4.2). Genes: HZZ10_13370 (A0A853EV82)
  N(6)-[(R)-dihydrolipoyl]-L-lysyl-[protein] + succinyl-CoA = N(6)-[(R)-S(8)-succinyldihydrolipoyl]-L-lysyl-[protein] + CoA [RHEA:15213]
  N(6)-[(R)-lipoyl]-L-lysyl-[protein] + 2-oxoglutarate + H(+) = N(6)-[(R)-S(8)-succinyldihydrolipoyl]-L-lysyl-[protein] + CO2 [RHEA:12188]

Sub-pathway: succinate from succinyl-CoA (ligase route)
Step 1 of 1: succinate--CoA ligase (ADP-forming) (EC 6.2.1.5); succinate--CoA ligase (GDP-forming) (EC 6.2.1.4). Genes: sucD (HZZ10_01910, A0A853EP32), sucC (HZZ10_01905, A0A853EP36)
  succinate + ATP + CoA = succinyl-CoA + ADP + phosphate [RHEA:17661]
  GTP + succinate + CoA = succinyl-CoA + GDP + phosphate [RHEA:22120]

Sub-pathway: fumarate from succinate (eukaryal route)
Step 1 of 1: succinate dehydrogenase (EC 1.3.5.1). Genes: HZZ10_13875 (A0A853EXP3)
  a quinone + succinate = fumarate + a quinol [RHEA:40523]

Sub-pathway: (S)-malate from fumarate
Step 1 of 1: fumarate hydratase (EC 4.2.1.2). Genes: fumC (HZZ10_09780, A0A853ETB1)
  (S)-malate = fumarate + H2O [RHEA:12460]

Sub-pathway: oxaloacetate from (S)-malate (quinone route)
Step 1 of 1: malate dehydrogenase (quinone) (EC 1.1.5.4). Genes: mqo (HZZ10_04965, A0A853EQL8)
  (S)-malate + a quinone = a quinol + oxaloacetate [RHEA:46012]

Sub-pathway: isocitrate from oxaloacetate
Step 1 of 2: citrate synthase (unknown stereospecificity) (EC 2.3.3.16); citrate (Si)-synthase (EC 2.3.3.1). Genes: HZZ10_18855 (A0A853EXZ4)
  oxaloacetate + acetyl-CoA + H2O = citrate + CoA + H(+) [RHEA:16845]
Step 2 of 2: aconitate hydratase (EC 4.2.1.3). Genes: HZZ10_10815 (A0A853EU14)
  citrate = D-threo-isocitrate [RHEA:10336]

Pathway: tricarboxylic acid cycle (carbohydrate metabolism) in Sanguibacter inulinus.
